Dimethylallyl diphosphate biosynthesis in Rhipicephalus pulchellus

Class: Isoprenoid biosynthesis. Proteins placed by automatic annotation (unreviewed entries).

Sub-pathway: dimethylallyl diphosphate from isopentenyl diphosphate
Step 1 of 1: isopentenyl-diphosphate Delta-isomerase (EC 5.3.3.2). Genes: L7M5D5
  isopentenyl diphosphate = dimethylallyl diphosphate [RHEA:23284]
